Organism: Amborella trichopoda
Source: MapMan bin assignment (PLAZA 5.0)

Genes assigned to this bin (1):
- ATR0824G203

MapMan bin: Protein translocation > nucleus > nucleocytoplasmic transport > nuclear pore complex (NPC) > transmembrane ring > nucleoporin (GP210)
Identifier: 23.5.1.1.4.1
Parent bin: Protein translocation > nucleus > nucleocytoplasmic transport > nuclear pore complex (NPC) > transmembrane ring
